AMP biosynthesis via salvage pathway in Marinobacter litoralis

Class: Purine metabolism. Proteins placed by automatic annotation (unreviewed entries).

Sub-pathway: AMP from ADP
Step 1 of 1: adenylate kinase (EC 2.7.4.3). Genes: adk (DOQ08_00211, A0A3M2RJN9)
  AMP + ATP = 2 ADP [RHEA:12973]

Sub-pathway: AMP from adenine
Step 1 of 1: adenine phosphoribosyltransferase (EC 2.4.2.7). Genes: apt (DOQ08_01410, A0A3M2RFJ3)
  AMP + diphosphate = 5-phospho-alpha-D-ribose 1-diphosphate + adenine [RHEA:16609]
